Isoleucine, leucine, valine biosynthesis in Promethearchaeota archaeon bin132

Genome GCA_020343655.1 (Asgardarchaeota); 5 of 11 orthologous groups present.

- IlvB, Acetolactate synthase large subunit (COG0028; EC 2.2.1.6): JSV23_02020 (UCD01819.1, 547 aa), JSV23_02270 (UCD01866.1, 523 aa), JSV23_09310 (UCD01069.1, 578 aa), JSV23_09780 (UCD01157.1, 184 aa)
- IlvC, Ketol-acid reductoisomerase (COG0059; EC 1.1.1.86): JSV23_08320 (UCD00878.1, 360 aa)
- LeuA, Isopropylmalate synthase (COG0119; EC 2.3.3.13): JSV23_05775 (UCD00401.1, 412 aa), JSV23_05780 (UCD00402.1, 408 aa)
- IlvE, Branched-chain amino acid aminotransferase (COG0115; EC 2.6.1.42): JSV23_03560 (UCD02105.1, 342 aa)
- AspB, Alanine aminotransferase (COG0436; EC 2.6.1.2): JSV23_01375 (UCD02516.1, 391 aa), JSV23_05565 (UCD02478.1, 460 aa), JSV23_09000 (UCD01008.1, 383 aa)
Not found in this genome: IlvA (COG1171), IlvH (COG0440), IlvD (COG0129), LeuC (COG0065), LeuD (COG0066), TyrB (COG1448)
